One subsystem of EMBL GEMs Nitrincola nitratireducens AK23, a genome-scale metabolic model of Nitrincola nitratireducens AK23: 16 reactions and 8 genes.
The model file names no subsystems; reactions are grouped by the subsystem or pathway that their identifiers have in BiGG, VMH, KEGG or MetaCyc, so a group may be only a fragment of its pathway.

reaction | equation | compartment | EC | gene rule | PMID
Homoserine O trans acetylase | Acetyl-CoA + L-Homoserine <=> CoA + O Acetyl L homoserine | cytosol | 2.3.1.31 | WP_036507617.1 and WP_036507619.1 | -
Metb1 | L-Cysteine + O Acetyl L homoserine => Acetate + L-Cystathionine + H+ | cytosol | 2.5.1.48 | - | -
Cystathionine b-lyase | L-Cystathionine + H2O => L-Homocysteine + Ammonium + Pyruvate | cytosol | 4.4.1.8 | WP_036508164.1 or WP_036512955.1 | -
Methionine synthase | 5-Methyltetrahydrofolate + L-Homocysteine => H+ + L-Methionine + 5,6,7,8-Tetrahydrofolate | cytosol | 2.1.1.13 | WP_081763758.1 | -
Methionine adenosyltransferase | ATP + H2O + L-Methionine => S-Adenosyl-L-methionine + Phosphate + Diphosphate | cytosol | 2.5.1.6 | - | -
Cytosine 5 methyltransferase | S-Adenosyl-L-methionine + Cytosine <=> S-Adenosyl-L-homocysteine + H+ + 5-Methylcytosine | cytosol | 2.1.1.37 | - | -
S-adenosylhomocysteine nucleosidase | S-Adenosyl-L-homocysteine + H2O => Adenine + S-Ribosyl-L-homocysteine | cytosol | 3.2.2.9 | WP_051514358.1 | -
S-ribosylhomocysteine cleavage enzyme | S-Ribosyl-L-homocysteine => 4,5-dihydroxy-2,3-pentanedione + L-Homocysteine | cytosol | 4.4.1.21 | WP_036506460.1 | -
4,5-dihydroxy-2,3-pentanedione cyclization (spontaneous) | 4,5-dihydroxy-2,3-pentanedione => (2R,4S)-2-methyl-2,4-dihydroxydihydrofuran-3-one | cytosol | - | none (spontaneous) | -
(2R,4S)-2-methyl-2,3,3,4-tetrahydroxytetrahydrofuran synthesis (spontaneous) | H2O + (2R,4S)-2-methyl-2,4-dihydroxydihydrofuran-3-one => (2R,4S)-2-methyl-2,3,3,4-tetrahydroxytetrahydrofuran | cytosol | - | none (spontaneous) | -
METS | 5-Methyltetrahydrofolate + L-Homocysteine => L-Methionine + 5,6,7,8-Tetrahydrofolate | cytosol | 2.1.1.13 | WP_081763758.1 | -
Methionine g lyase | H2O + L-Methionine => 2-Oxobutanoate + Ammonium + Methanethiol | cytosol | 4.4.1.11 | WP_036512955.1 | -
Methionine oxidation (spontaneous) | Hydrogen peroxide + L-Methionine => H2O + L-Methionine Sulfoxide | cytosol | - | none (spontaneous) | -
L-methionine-S-oxide reductase | L-Methionine Sulfoxide + Reduced thioredoxin => H2O + L-Methionine + Oxidized thioredoxin | cytosol | 1.8.4.14 | WP_036510044.1 | -
Methionine oxidation 2 (spontaneous) | Hydrogen peroxide + L-Methionine => H2O + L-methionine-R-sulfoxide | cytosol | - | none (spontaneous) | -
L-methionine-R-sulfoxide reductase | L-methionine-R-sulfoxide + Reduced thioredoxin => H2O + L-Methionine + Oxidized thioredoxin | cytosol | 1.8.4.14 | WP_036510044.1 | -

Genes: WP_051514358.1, WP_036508164.1, WP_036512955.1, WP_036507617.1, WP_036507619.1, WP_081763758.1, WP_036510044.1, WP_036506460.1

Subsystem: Methionine Metabolism